Biotin biosynthesis in Robertkochia marina

Class: Cofactor biosynthesis. Proteins placed by automatic annotation (unreviewed entries).

Sub-pathway: 7,8-diaminononanoate from 8-amino-7-oxononanoate (SAM route)
Step 1 of 1: adenosylmethionine--8-amino-7-oxononanoate transaminase (EC 2.6.1.62). Genes: bioA (E7Z59_04215, A0A4S3M4A1)
  (8S)-8-amino-7-oxononanoate + S-adenosyl-L-methionine = S-adenosyl-4-methylsulfanyl-2-oxobutanoate + (7R,8S)-7,8-diammoniononanoate [RHEA:16861]

Sub-pathway: biotin from 7,8-diaminononanoate
Step 1 of 2: dethiobiotin synthase (EC 6.3.3.3). Genes: bioD (E7Z59_04210, A0A4S3M3T6)
  (7R,8S)-7,8-diammoniononanoate + CO2 + ATP = (4R,5S)-dethiobiotin + ADP + phosphate + 3 H(+) [RHEA:15805]
  (7R,8S)-8-amino-7-(carboxyamino)nonanoate + ATP = (4R,5S)-dethiobiotin + ADP + phosphate + H(+) [RHEA:63684]
Step 2 of 2: biotin synthase (EC 2.8.1.6). Genes: bioB (E7Z59_04265, A0A4S3M4D8)
  (4R,5S)-dethiobiotin + (sulfur carrier)-SH + 2 reduced [2Fe-2S]-[ferredoxin] + 2 S-adenosyl-L-methionine = (sulfur carrier)-H + biotin + 2 5'-deoxyadenosine + 2 L-methionine + 2 oxidized [2Fe-2S]-[ferredoxin] [RHEA:22060]
